Carbohydrate-active enzymes of one genome, by CAZy family (locus or protein name [GenBank protein]).
Glycoside Hydrolases (GH) in 39 proteins; GlycosylTransferases (GT) in 41 proteins; Polysaccharide Lyases (PL) in 3 proteins; Carbohydrate Esterases (CE) in 8 proteins; Auxiliary Activitys (AA) in 1 proteins; Carbohydrate-Binding Modules (CBM) in 17 proteins

GH1 (4): BLL65_12685 [AQZ73803.1]; BLL65_09005 [AQZ73099.1]; BLL65_16865 (fragment) [AQZ74558.1]; BLL65_00745 [AQZ71583.1]
GH3 (1): BLL65_17600 [AQZ74690.1]
GH4 (3): BLL65_00820 [AQZ71596.1]; BLL65_05100 [AQZ72369.1]; BLL65_14600 [AQZ74142.1]
GH5+CBM3 (1): BLL65_09625 [AQZ73217.1]
GH11 (1): BLL65_01760 [AQZ71772.1]
GH13 (4): BLL65_17110 [AQZ74603.1]; BLL65_04560 [AQZ72294.1]; BLL65_02755 [AQZ71960.1]; BLL65_14805 [AQZ74182.1]
GH16 (1): BLL65_00570 [AQZ71552.1]
GH23 (2): BLL65_09250 [AQZ73146.1]; BLL65_12965 [AQZ73855.1]
GH26 (1): BLL65_00730 [AQZ71581.1]
GH30 (2): BLL65_09605 [AQZ73213.1]; BLL65_09010 [AQZ73100.1]
GH32 (3): BLL65_18885 [AQZ74895.1]; BLL65_02780 [AQZ71965.1]; BLL65_01045 [AQZ71638.1]
GH43 (1): BLL65_05765 [AQZ72494.1]
GH43+CBM6 (1): BLL65_09600 [AQZ73212.1]
GH43+CBM91 (1): BLL65_09970 [AQZ73281.1]
GH46 (1): BLL65_03845 [AQZ72162.1]
GH51 (2): BLL65_05915 [AQZ72521.1]; BLL65_05810 [AQZ72502.1]
GH53 (1): BLL65_12715 [AQZ73809.1]
GH65 (1): BLL65_02750 [AQZ71959.1]
GH68 (1): BLL65_18890 [AQZ74896.1]
GH73 (2): BLL65_02195 [AQZ71853.1]; BLL65_04645 [AQZ72306.1]
GH126 (1): BLL65_16430 [AQZ74474.1]
GH171 (1): BLL65_17605 [AQZ74691.1]
GT1 (3): BLL65_12625 [AQZ73791.1]; BLL65_09100 [AQZ73118.1]; BLL65_15700 [AQZ74346.1]
GT2 (15): BLL65_02870 [AQZ71981.1]; BLL65_08890 [AQZ73079.1]; BLL65_12255 [AQZ73719.1]; BLL65_01105 [AQZ71648.1]; BLL65_02885 [AQZ71984.1]; BLL65_15010 [AQZ74221.1]; BLL65_02295 [AQZ71873.1]; BLL65_16415 [AQZ74471.1]; BLL65_02170 [AQZ74940.1]; BLL65_01075 [AQZ74933.1]; BLL65_14975 [AQZ74215.1]; BLL65_12125 [AQZ73693.1]; BLL65_02895 [AQZ71986.1]; BLL65_02215 [AQZ71857.1]; BLL65_14435 [AQZ74112.1]
GT4 (7): BLL65_08415 [AQZ72991.1]; BLL65_02300 [AQZ71874.1]; BLL65_18955 [AQZ74906.1]; BLL65_02865 [AQZ71980.1]; BLL65_18940 [AQZ74903.1]; BLL65_02875 [AQZ71982.1]; BLL65_02275 [AQZ71869.1]
GT8 (1): BLL65_00865 [AQZ71604.1]
GT26 (1): BLL65_02205 [AQZ71855.1]
GT28 (2): BLL65_08680 [AQZ73041.1]; BLL65_11135 [AQZ73505.1]
GT51 (4): BLL65_13590 [AQZ73973.1]; BLL65_04440 [AQZ74961.1]; BLL65_08485 [AQZ73005.1]; BLL65_01365 [AQZ71698.1]
GT119 (4): BLL65_01010 [AQZ71631.1]; BLL65_11140 [AQZ73506.1]; BLL65_01810 [AQZ71782.1]; BLL65_11315 [AQZ73539.1]
GT122 (1): BLL65_02880 [AQZ71983.1]
GTnc (3): BLL65_01135 [AQZ71654.1]; BLL65_15005 [AQZ75048.1]; BLL65_15015 [AQZ74222.1]
PL1 (2): BLL65_00555 [AQZ71549.1]; BLL65_14925 [AQZ74206.1]
PL9 (1): BLL65_02450 [AQZ71903.1]
CE4 (5): BLL65_14700 [AQZ74162.1]; BLL65_17720 [AQZ74701.1]; BLL65_10395 [AQZ73362.1]; BLL65_06775 [AQZ72682.1]; BLL65_13820 [AQZ74018.1]
CE7 (1): BLL65_16950 [AQZ74574.1]
CE9 (1): BLL65_02555 [AQZ71922.1]
CE14 (1): BLL65_08410 [AQZ72990.1]
AA10 (1): BLL65_09880 [AQZ73267.1]
CBM34+GH13 (1): BLL65_02725 [AQZ71954.1]
CBM50 (7): BLL65_06115 [AQZ72557.1]; BLL65_08145 [AQZ72940.1]; BLL65_12360 [AQZ73739.1]; BLL65_12485 [AQZ73764.1]; BLL65_06255 [AQZ72584.1]; BLL65_11735 [AQZ73619.1]; BLL65_12295 [AQZ73726.1]
CBM50+CBM50 (2): BLL65_13920 [AQZ74036.1]; BLL65_09220 [AQZ73141.1]
CBM50+CBM50+CBM50+CBM50 (1): BLL65_09105 [AQZ73119.1]
CBM50+CBM50+CBM50+CBM50+CBM50 (1): BLL65_13945 [AQZ74041.1]
CBM50+CBM50+GH18 (2): BLL65_18540 [AQZ74838.1]; BLL65_12080 [AQZ73684.1]

This is Bacillus velezensis sx01604.